Organism: Polaribacter gangjinensis. Proteins placed by automatic annotation (unreviewed entries).

Sub-pathway: IMP from 5-formamido-1-(5-phospho-D-ribosyl)imidazole-4-carboxamide
Step 1 of 1: IMP cyclohydrolase (EC 3.5.4.10); phosphoribosylaminoimidazolecarboxamide formyltransferase (EC 2.1.2.3). Genes: purH (BTO13_07900, A0A2S7WC13)
  IMP + H2O = 5-formamido-1-(5-phospho-D-ribosyl)imidazole-4-carboxamide [RHEA:18445]
  (6R)-10-formyltetrahydrofolate + 5-amino-1-(5-phospho-beta-D-ribosyl)imidazole-4-carboxamide = 5-formamido-1-(5-phospho-D-ribosyl)imidazole-4-carboxamide + (6S)-5,6,7,8-tetrahydrofolate [RHEA:22192]

Sub-pathway: N(1)-(5-phospho-D-ribosyl)glycinamide from 5-phospho-alpha-D-ribose 1-diphosphate
Step 2 of 2: phosphoribosylamine--glycine ligase (EC 6.3.4.13). Genes: purD (BTO13_08215, A0A2S7WD98)
  5-phospho-beta-D-ribosylamine + glycine + ATP = N(1)-(5-phospho-beta-D-ribosyl)glycinamide + ADP + phosphate + H(+) [RHEA:17453]

Sub-pathway: N(2)-formyl-N(1)-(5-phospho-D-ribosyl)glycinamide from N(1)-(5-phospho-D-ribosyl)glycinamide (10-formyl THF route)
Step 1 of 1: phosphoribosylglycinamide formyltransferase 1 (EC 2.1.2.2). Genes: BTO13_10205 (A0A2S7WDB9)
  N(1)-(5-phospho-beta-D-ribosyl)glycinamide + (6R)-10-formyltetrahydrofolate = N(2)-formyl-N(1)-(5-phospho-beta-D-ribosyl)glycinamide + (6S)-5,6,7,8-tetrahydrofolate + H(+) [RHEA:15053]

Sub-pathway: 5-amino-1-(5-phospho-D-ribosyl)imidazole from N(2)-formyl-N(1)-(5-phospho-D-ribosyl)glycinamide
Step 1 of 2: phosphoribosylformylglycinamidine synthase (EC 6.3.5.3). Genes: purL (BTO13_04825, A0A2S7WAG6)
  N(2)-formyl-N(1)-(5-phospho-beta-D-ribosyl)glycinamide + L-glutamine + ATP + H2O = 2-formamido-N(1)-(5-O-phospho-beta-D-ribosyl)acetamidine + L-glutamate + ADP + phosphate + H(+) [RHEA:17129]
Step 2 of 2: phosphoribosylformylglycinamidine cyclo-ligase (EC 6.3.3.1). Genes: BTO13_12735 (A0A2S7WEL6)
  2-formamido-N(1)-(5-O-phospho-beta-D-ribosyl)acetamidine + ATP = 5-amino-1-(5-phospho-beta-D-ribosyl)imidazole + ADP + phosphate + H(+) [RHEA:23032]

Sub-pathway: 5-amino-1-(5-phospho-D-ribosyl)imidazole-4-carboxylate from 5-amino-1-(5-phospho-D-ribosyl)imidazole (N5-CAIR route)
Step 1 of 2: 5-(carboxyamino)imidazole ribonucleotide synthase (EC 6.3.4.18). Genes: purK (BTO13_10875, A0A2S7WDJ8)
  5-amino-1-(5-phospho-beta-D-ribosyl)imidazole + hydrogencarbonate + ATP = 5-carboxyamino-1-(5-phospho-D-ribosyl)imidazole + ADP + phosphate + 2 H(+) [RHEA:19317]
Step 2 of 2: 5-(carboxyamino)imidazole ribonucleotide mutase (EC 5.4.99.18). Genes: purE (BTO13_10865, A0A2S7WE57)
  5-carboxyamino-1-(5-phospho-D-ribosyl)imidazole + H(+) = 5-amino-1-(5-phospho-D-ribosyl)imidazole-4-carboxylate [RHEA:13193]

Sub-pathway: 5-amino-1-(5-phospho-D-ribosyl)imidazole-4-carboxamide from 5-amino-1-(5-phospho-D-ribosyl)imidazole-4-carboxylate
Step 1 of 2: phosphoribosylaminoimidazolesuccinocarboxamide synthase (EC 6.3.2.6). Genes: purC (BTO13_05345, A0A2S7WBE1)
  5-amino-1-(5-phospho-D-ribosyl)imidazole-4-carboxylate + L-aspartate + ATP = (2S)-2-[5-amino-1-(5-phospho-beta-D-ribosyl)imidazole-4-carboxamido]succinate + ADP + phosphate + 2 H(+) [RHEA:22628]
Step 2 of 2: adenylosuccinate lyase (EC 4.3.2.2). Genes: BTO13_01930 (A0A2S7W912)
  (2S)-2-[5-amino-1-(5-phospho-beta-D-ribosyl)imidazole-4-carboxamido]succinate = 5-amino-1-(5-phospho-beta-D-ribosyl)imidazole-4-carboxamide + fumarate [RHEA:23920]
  N(6)-(1,2-dicarboxyethyl)-AMP = fumarate + AMP [RHEA:16853]

Sub-pathway: formate from 10-formyl-5,6,7,8-tetrahydrofolate
Step 1 of 1: formyltetrahydrofolate deformylase (EC 3.5.1.10). Genes: purU (BTO13_01190, A0A2S7W989)
  (6R)-10-formyltetrahydrofolate + H2O = (6S)-5,6,7,8-tetrahydrofolate + formate + H(+) [RHEA:19833]

Pathway: IMP biosynthesis via de novo pathway (purine metabolism) in Polaribacter gangjinensis.
